Nitrotoluene degradation in unclassified Butyricimonas (metagenomic species pangenome msp_0191)
Subsystem of Gut microbiome atlas model msp_0191, a genome-scale metabolic model of unclassified Butyricimonas (metagenomic species pangenome msp_0191). It holds 3 reactions.
The model file names no subsystems; reactions are grouped by the subsystem or pathway that their identifiers have in BiGG, VMH, KEGG or MetaCyc, so a group may be only a fragment of its pathway.

1. rxn07804, EC 1.-.-.-
   2 NADPH + 2 H+ + Trinitrotoluene => H2O + 2 NADP + 4-Hydroxylamino-2,6-dinitrotoluene  (cytosol)

2. rxn07807, EC 1.-.-.-
   2 NADH + 2 H+ + Trinitrotoluene => H2O + 2 NAD + 4-Hydroxylamino-2,6-dinitrotoluene  (cytosol)

3. rxn07832, EC 1.-.-.-
   2 NADH + 2 H+ + Trinitrotoluene <=> H2O + 2 NAD + 2-Hydroxylamino-4,6-dinitrotoluene  (cytosol)